Organism: Utricularia gibba
Source: MapMan bin assignment (PLAZA 5.0)

Subgroup 1 (1):
unitig_744.g24703

N-acetylglucosamine transferase (1):
unitig_37.g12000

Subgroup 3 (1):
unitig_32.g11673

MapMan bin: Protein modification > glycosylation > O-linked glycosylation > serine/threonine O-linked glycosylation
Identifier: 18.1.2.2
Parent bin: Protein modification > glycosylation > O-linked glycosylation
Child terms with annotated genes: Protein modification > glycosylation > O-linked glycosylation > serine/threonine O-linked glycosylation > O-fucosyltransferase (SPY) (1); Protein modification > glycosylation > O-linked glycosylation > serine/threonine O-linked glycosylation > N-acetylglucosamine transferase (SEC) (1); Protein modification > glycosylation > O-linked glycosylation > serine/threonine O-linked glycosylation > O-fucosyltransferase (OFT1) (1)
